Translation factors in Tomitella fengzijianii HY188

Genome GCF_007559025.1 (Actinomycetota); 13 of 21 orthologous groups present.

- TufA, Translation elongation factor EF-Tu, a GTPase (COG0050): FO059_RS03595 (WP_143906427.1, 396 aa)
- Pth, Peptidyl-tRNA hydrolase (COG0193; EC 3.1.1.29): FO059_RS06600 (WP_233266809.1, 205 aa)
- PrfA, Protein chain release factor RF1 (COG0216): FO059_RS08050 (WP_143907829.1, 359 aa)
- Efp, Translation elongation factor P (EF-P)/translation initiation factor 5A (eIF-5A) (COG0231): FO059_RS09185 (WP_143908181.1, 187 aa)
- Tsf, Translation elongation factor EF-Ts (COG0264): FO059_RS10595 (WP_143908632.1, 274 aa)
- InfC, Translation initiation factor IF-3 (COG0290): FO059_RS11285 (WP_143908836.1, 199 aa)
- InfA, Translation initiation factor IF-1 (COG0361): FO059_RS03890 (WP_143906524.1, 73 aa)
- FusA, Translation elongation factor EF-G, a GTPase (COG0480): FO059_RS03590 (WP_143906425.1, 700 aa)
- InfB, Translation initiation factor IF-2, a GTPase (COG0532): FO059_RS10460 (WP_143908588.1, 944 aa)
- PrfB, Protein chain release factor PrfB (COG1186): FO059_RS11420 (WP_143908874.1, 158 aa), FO059_RS13565 (WP_143909541.1, 371 aa)
- eRF1, Peptide chain release factor 1 (eRF1) (COG1503): FO059_RS00995 (WP_143905606.1, 358 aa)
- SelB, Selenocysteine-specific translation elongation factor SelB (COG3276): FO059_RS00935 (WP_143905589.1, 613 aa)
- PrfC, Peptide chain release factor RF-3 (COG4108): FO059_RS06595 (WP_143907378.1, 549 aa)
Not found in this genome: SUI1 (COG0023), SUI2 (COG1093), GCD2 (COG1184), GCD7 (COG1601), TIF6 (COG1976), EFB1 (COG2092), TEF1 (COG5256), GCD11 (COG5257)
